AGORA2 Bacteroides stercoris ERR2230142: Glycolysis/gluconeogenesis
Organism: Bacteroides stercoris ERR2230142
22 reactions and 24 genes.

1. Acetyl Coenzyme A Synthetase, EC 6.2.1.1
   Acetate + ATP + CoA -> Acetyl-CoA + AMP + Diphosphate  (cytosol)

2. Enolase, EC 4.2.1.11
   D-Glycerate 2-phosphate <-> H2O + Phosphoenolpyruvate  (cytosol)
   Genes: ERR2230142.contigs.RAST.CDS.410

3. Pyruvate Kinase, EC 2.7.1.40
   ADP + H+ + Phosphoenolpyruvate -> ATP + Pyruvate  (cytosol)
   Genes: ERR2230142.contigs.RAST.CDS.3367

4. Pyruvate,phosphate dikinase., EC 2.7.9.1
   ATP + phosphate + Pyruvate -> AMP + H+ + Phosphoenolpyruvate + Diphosphate  (cytosol)
   Genes: ERR2230142.contigs.RAST.CDS.1266

5. phosphoenolpyruvate synthase, EC 2.7.9.2
   ATP + H2O + Pyruvate -> AMP + 2 H+ + Phosphoenolpyruvate + phosphate  (cytosol)
   Genes: ERR2230142.contigs.RAST.CDS.2901

6. aldose 1-epimerase (glucose), reversible, EC 5.1.3.3
   beta D-glucose <-> D-glucose  (cytosol)
   Genes: ERR2230142.contigs.RAST.CDS.1503 or ERR2230142.contigs.RAST.CDS.2811

7. Hexokinase (D-Glucose:ATP), EC 2.7.1.1, 2.7.1.2
   ATP + D-glucose -> ADP + D-Glucose 6-phosphate + H+  (cytosol)
   Genes: ERR2230142.contigs.RAST.CDS.2452 or ERR2230142.contigs.RAST.CDS.3140

8. alpha-D-Glucose 6-phosphate ketol-isomerase, EC 5.3.1.9
   D-Glucose 6-phosphate <-> beta-D-glucose 6-phosphate  (cytosol)
   Genes: ERR2230142.contigs.RAST.CDS.2804

9. beta-D-Glucose 6-phosphate ketol-isomerase, EC 5.3.1.9
   beta-D-glucose 6-phosphate <-> D-Fructose 6-phosphate  (cytosol)
   Genes: ERR2230142.contigs.RAST.CDS.2804

10. Phosphofructokinase, EC 2.7.1.11
   ATP + D-Fructose 6-phosphate -> ADP + D-Fructose 1,6-bisphosphate + H+  (cytosol)
   Genes: ERR2230142.contigs.RAST.CDS.2854 or ERR2230142.contigs.RAST.CDS.843 or ERR2230142.contigs.RAST.CDS.2646

11. Fructose-Bisphosphate Aldolase, EC 4.1.2.13
   D-Fructose 1,6-bisphosphate <-> Dihydroxyacetone phosphate + Glyceraldehyde 3-phosphate  (cytosol)
   Genes: ERR2230142.contigs.RAST.CDS.400 or ERR2230142.contigs.RAST.CDS.847

12. Triose-Phosphate Isomerase, EC 5.3.1.1
   Dihydroxyacetone phosphate <-> Glyceraldehyde 3-phosphate  (cytosol)
   Genes: ERR2230142.contigs.RAST.CDS.3170

13. Glyceraldehyde-3-Phosphate Dehydrogenase, EC 1.2.1.12, 1.2.1.59
   Glyceraldehyde 3-phosphate + NAD+ + phosphate <-> 3-Phospho-D-glyceroyl phosphate + H+ + NADH  (cytosol)
   Genes: ERR2230142.contigs.RAST.CDS.3271

14. Phosphoglycerate Kinase, EC 2.7.2.3
   3-Phospho-D-glycerate + ATP <-> 3-Phospho-D-glyceroyl phosphate + ADP  (cytosol)
   Genes: ERR2230142.contigs.RAST.CDS.1632

15. Fructose-Bisphosphatase, EC 3.1.3.11
   D-Fructose 1,6-bisphosphate + H2O -> D-Fructose 6-phosphate + phosphate  (cytosol)
   Genes: ERR2230142.contigs.RAST.CDS.551

16. Glucose-6-Phosphate Isomerase, EC 5.3.1.9
   D-Glucose 6-phosphate <-> D-Fructose 6-phosphate  (cytosol)
   Genes: ERR2230142.contigs.RAST.CDS.2804

17. phosphoglucomutase, EC 5.4.2.2
   beta D-Glucose 1-phosphate <-> beta-D-glucose 6-phosphate  (cytosol)
   Genes: ERR2230142.contigs.RAST.CDS.2803

18. Phosphoglucomutase, EC 5.4.2.2, 5.4.2.5, 5.4.2.8
   D-Glucose 1-phosphate <-> D-Glucose 6-phosphate  (cytosol)
   Genes: ERR2230142.contigs.RAST.CDS.2377

19. ATPD-glucose 6-phosphotransferase, EC 2.7.1.1
   ATP + beta D-glucose -> ADP + beta-D-glucose 6-phosphate + H+  (cytosol)
   Genes: ERR2230142.contigs.RAST.CDS.3140 or ERR2230142.contigs.RAST.CDS.2452

20. pyruvate dehydrogenase (dihydrolipoamide dehydrogenase), EC 1.8.1.4
   dihydrolipoamide + NAD+ -> H+ + lipoamide + NADH  (cytosol)
   Genes: ERR2230142.contigs.RAST.CDS.2219 or ERR2230142.contigs.RAST.CDS.2879

21. Phosphofructokinase, EC 2.7.1.11
   ATP + D-Tagatose 6-phosphate -> ADP + H+ + D-Tagatose 1,6-biphosphate  (cytosol)
   Genes: ERR2230142.contigs.RAST.CDS.2646 or ERR2230142.contigs.RAST.CDS.843 or ERR2230142.contigs.RAST.CDS.2854

22. Phosphoglycerate Mutase, EC 5.4.2.1, 5.4.2.11, 5.4.2.12
   D-Glycerate 2-phosphate <-> 3-Phospho-D-glycerate  (cytosol)
   Genes: ERR2230142.contigs.RAST.CDS.846 or ERR2230142.contigs.RAST.CDS.2592

Genes: ERR2230142.contigs.RAST.CDS.410, ERR2230142.contigs.RAST.CDS.400, ERR2230142.contigs.RAST.CDS.847, ERR2230142.contigs.RAST.CDS.551, ERR2230142.contigs.RAST.CDS.2804, ERR2230142.contigs.RAST.CDS.1503, ERR2230142.contigs.RAST.CDS.2811, ERR2230142.contigs.RAST.CDS.3271, ERR2230142.contigs.RAST.CDS.2452, ERR2230142.contigs.RAST.CDS.3140, ERR2230142.contigs.RAST.CDS.2219, ERR2230142.contigs.RAST.CDS.2879, ERR2230142.contigs.RAST.CDS.2854, ERR2230142.contigs.RAST.CDS.843, ERR2230142.contigs.RAST.CDS.2646, ERR2230142.contigs.RAST.CDS.1632, ERR2230142.contigs.RAST.CDS.846, ERR2230142.contigs.RAST.CDS.2592, ERR2230142.contigs.RAST.CDS.2377, ERR2230142.contigs.RAST.CDS.2803, ERR2230142.contigs.RAST.CDS.1266, ERR2230142.contigs.RAST.CDS.2901, ERR2230142.contigs.RAST.CDS.3367, ERR2230142.contigs.RAST.CDS.3170